# Spliceosome - Kluyveromyces lactis
KEGG pathway kla03040
Organism: Kluyveromyces lactis (Eukaryotes > Fungi > Ascomycetes > Saccharomycetes)
The steps and any description are KEGG's general ones. This genome's genes are matched to them by orthology.
Class: Genetic Information Processing > Transcription

After transcription, eukaryotic mRNA precursors contain protein-coding exons and noncoding introns. In the following splicing, introns are excised and exons are joined by a macromolecular complex, the spliceosome. The standard spliceosome is made up of five small nuclear ribonucleoproteins (snRNPs), U1, U2, U4, U5, and U6 snRNPs, and several spliceosome-associated proteins (SAPs). Spliceosomes are not a simple stable complex, but a dynamic family of particles that assemble on the mRNA precursor and help fold it into a conformation that allows transesterification to proceed. Various spliceosome forms (e.g. A-, B- and C-complexes) have been identified.

[Genes]
- SNR19 (KLLA0_D19455r): U1 RNA [K14276]
- SNR20 (KLLA0_F10776r): U2 RNA [K14277]
- SNR14 (KLLA0_D13566r): U4 RNA [K14278]
- SNR7 (KLLA0_E15929r): U5 RNA [K14279]
- SNR6 (KLLA0_F19950r): U6 RNA [K14280]
- KLLA0_F10505g: uncharacterized protein [K12811; EC 5.6.2.7]
- KLLA0_E21935g: uncharacterized protein [K12812; EC 5.6.2.7]
- KLLA0_F06204g: uncharacterized protein [K12814; EC 5.6.2.6]
- KLLA0_A07733g: uncharacterized protein [K12815; EC 5.6.2.6]
- KLLA0_E21187g: uncharacterized protein [K12816]
- KLLA0_C18172g: uncharacterized protein [K12817]
- KLLA0_B11638g: uncharacterized protein [K12818; EC 5.6.2.6]
- KLLA0_F14531g: uncharacterized protein [K12819]
- KLLA0_B00561g: uncharacterized protein [K12820; EC 5.6.2.6]
- KLLA0_B00627g: uncharacterized protein [K11086]
- KLLA0_D03773g: uncharacterized protein [K11087]
- KLLA0_D09284g: uncharacterized protein [K11096]
- KLLA0_D17160g: uncharacterized protein [K11088]
- KLLA0_A02299g: uncharacterized protein [K11097]
- KLLA0_E04929g: uncharacterized protein [K11098]
- KLLA0_D07678g: uncharacterized protein [K11099]
- KLLA0_C08019g: uncharacterized protein [K11093]
- KLLA0_A04565g: uncharacterized protein [K11095]
- KLLA0_C05192g: uncharacterized protein [K11095]
- KLLA0_E18239g: uncharacterized protein [K12821]
- KLLA0_F23716g: uncharacterized protein [K12823; EC 5.6.2.7]
- KLLA0_B02156g: uncharacterized protein [K11092]
- KLLA0_C03322g: uncharacterized protein [K12825]
- KLLA0_F22473g: uncharacterized protein [K12826]
- KLLA0_F24662g: uncharacterized protein [K12827]
- KLLA0_A09537g: uncharacterized protein [K12828]
- KLLA0_F08481g: uncharacterized protein [K12829]
- KLLA0_A08129g: uncharacterized protein [K12830]
- KLLA0_C14388g: uncharacterized protein [K12831]
- KLLA0_A11605g: uncharacterized protein [K12832]
- KLLA0_C15675g: uncharacterized protein [K12834]
- KLLA0_F26433g: uncharacterized protein [K12837]
- KLLA0_F09207g: uncharacterized protein [K12621]
- KLLA0_B05203g: uncharacterized protein [K12622]
- KLLA0_E20813g: uncharacterized protein [K12623]
- KLLA0_E10209g: uncharacterized protein [K12624]
- KLLA0_E02575g: uncharacterized protein [K12625]
- KLLA0_E22881g: uncharacterized protein [K12626]
- KLLA0_E16457g: uncharacterized protein [K12627]
- KLLA0_E09285g: uncharacterized protein [K12843]
- KLLA0_E04819g: uncharacterized protein [K12662]
- KLLA0_D14883g: uncharacterized protein [K12844]
- KLLA0_E22529g: small nucleolar ribonucleoprotein SNU13 [K12845]
- KLLA0_E14125g: uncharacterized protein [K12847]
- KLLA0_F08591g: uncharacterized protein [K11984]
- KLLA0_E01409g: uncharacterized protein [K12848]
- KLLA0_D03795g: uncharacterized protein [K12851]
- KLLA0_A06688g: uncharacterized protein [K12853]
- KLLA0_C17798g: uncharacterized protein [K12854; EC 5.6.2.6]
- KLLA0_F04191g: uncharacterized protein [K12855]
- KLLA0_A05280g: uncharacterized protein [K12856]
- KLLA0_C15433g: uncharacterized protein [K12858; EC 5.6.2.7]
- KLLA0_B08910g: uncharacterized protein [K12859]
- KLLA0_D03883g: uncharacterized protein [K10599; EC 2.3.2.27]
- KLLA0_C07304g: uncharacterized protein [K12860]
- KLLA0_F11231g: uncharacterized protein [K12862]
- KLLA0_D16896g: uncharacterized protein [K12863]
- KLLA0_E20527g: uncharacterized protein [K03283]
- KLLA0_D04224g: uncharacterized protein [K03283]
- KLLA0_D19041g: uncharacterized protein [K03283]
- KLLA0_F02475g: uncharacterized protein [K06063]
- KLLA0_A01969g: uncharacterized protein [K12867]
- KLLA0_E04643g: uncharacterized protein [K12868]
- KLLA0_F17996g: uncharacterized protein [K12869]
- KLLA0_F16841g: uncharacterized protein [K12870]
- KLLA0_F18502g: uncharacterized protein [K12872]
- KLLA0_C08800g: uncharacterized protein [K12873]
- KLLA0_A10659g: uncharacterized protein [K13025; EC 5.6.2.7]
- KLLA0_A11594g: uncharacterized protein [K12879]
- KLLA0_C02849g: uncharacterized protein [K12880]
- KLLA0_E02751g: uncharacterized protein [K12881]
- KLLA0_F17523g: uncharacterized protein [K12882]
- KLLA0_B10472g: uncharacterized protein [K12883]
